# Amino acid metabolism > aspartate group amino acid biosynthesis

Organism: Solanum tuberosum
Source: MapMan bin assignment (Mercator4 v7, UniTato)

Amino acid metabolism > aspartate group amino acid biosynthesis > asparagine biosynthesis (9):
Soltu.DM.06G020720, Soltu.DM.07G012320, Soltu.DM.04G021290, Soltu.DM.06G025390, Soltu.DM.06G003070, Soltu.DM.08G012480, Soltu.DM.12G001000, Soltu.DM.04G033210, Soltu.DM.03G028930

Amino acid metabolism > aspartate group amino acid biosynthesis > aspartate-derived amino acids (54):
- Soltu.DM.01G000350
- Soltu.DM.01G000360
- Soltu.DM.01G006220
- Soltu.DM.01G037820
- Soltu.DM.01G041940
- Soltu.DM.01G046900
- Soltu.DM.01G049670
- Soltu.DM.01G050640
- Soltu.DM.01G051910
- Soltu.DM.02G009550
- Soltu.DM.02G027250
- Soltu.DM.03G005260
- Soltu.DM.03G005810
- Soltu.DM.03G006040
- Soltu.DM.03G007150
- Soltu.DM.03G036720
- Soltu.DM.04G004670
- Soltu.DM.04G031950
- Soltu.DM.04G031960
- Soltu.DM.05G023600
- Soltu.DM.06G016290
- Soltu.DM.06G021200
- Soltu.DM.06G022410
- Soltu.DM.06G028630
- Soltu.DM.07G010840
- Soltu.DM.07G020660
- Soltu.DM.07G023080
- Soltu.DM.07G024190
- Soltu.DM.07G026260
- Soltu.DM.08G005140
- Soltu.DM.08G009210
- Soltu.DM.08G030020
- Soltu.DM.09G007440
- Soltu.DM.09G007470
- Soltu.DM.09G020130
- Soltu.DM.09G024840
- Soltu.DM.09G025010
- Soltu.DM.09G025020
- Soltu.DM.09G025030
- Soltu.DM.10G001430
- Soltu.DM.10G002380
- Soltu.DM.10G025270
- Soltu.DM.10G025840
- Soltu.DM.10G027660
- Soltu.DM.11G003850
- Soltu.DM.11G015780
- Soltu.DM.12G006340
- Soltu.DM.12G006350
- Soltu.DM.12G010710
- Soltu.DM.12G019780
- Soltu.DM.12G019790
- Soltu.DM.12G019800
- Soltu.DM.12G028430
- Sotub09g023630

Identifier: 4.2
Parent bin: Amino acid metabolism
Child terms with annotated genes: Amino acid metabolism > aspartate group amino acid biosynthesis > asparagine biosynthesis (9); Amino acid metabolism > aspartate group amino acid biosynthesis > aspartate-derived amino acids (54)
